# Coenzyme metabolism > tetrapyrrole biosynthesis > siroheme biosynthesis > sirohydrochlorin ferrochelatase

Organism: Oryza sativa Japonica Group
Source: MapMan bin assignment (MapMan store resource 541)

Genes assigned to this bin (1):
- LOC4329080 (sirohydrochlorin ferrochelatase, chloroplastic)

Identifier: 7.12.3.2
Parent bin: Coenzyme metabolism > tetrapyrrole biosynthesis > siroheme biosynthesis
